Organism: Fragaria vesca
Source: MapMan bin assignment (PLAZA 5.0)

Reader component MBD7 (2):
FvH4_3g35002 FvH4_3g35010

Component IDM1 (1):
FvH4_3g18560

Component IDM2/IDM3 (2):
FvH4_5g26010, FvH4_6g24480

Transposon-derived factor HDP1 (1):
FvH4_3g22520

Transposon-derived factor HDP2 (1):
FvH4_2g36510

MapMan bin: Chromatin organisation > DNA methylation > ROS1-mediated DNA demethylation > ROS1-recruitment complex
Identifier: 12.5.3.2
Parent bin: Chromatin organisation > DNA methylation > ROS1-mediated DNA demethylation
Child terms with annotated genes: Chromatin organisation > DNA methylation > ROS1-mediated DNA demethylation > ROS1-recruitment complex > methylation reader component MBD7 (2); Chromatin organisation > DNA methylation > ROS1-mediated DNA demethylation > ROS1-recruitment complex > component IDM1 (1); Chromatin organisation > DNA methylation > ROS1-mediated DNA demethylation > ROS1-recruitment complex > component IDM2/IDM3 (2); Chromatin organisation > DNA methylation > ROS1-mediated DNA demethylation > ROS1-recruitment complex > transposon-derived factor HDP1 (1); Chromatin organisation > DNA methylation > ROS1-mediated DNA demethylation > ROS1-recruitment complex > transposon-derived factor HDP2 (1)
